Starch and sucrose metabolism in Cellvibrio mixtus subsp mixtus J3 8
Subsystem of EMBL GEMs Cellvibrio mixtus subsp mixtus J3 8, a genome-scale metabolic model of Cellvibrio mixtus subsp mixtus J3 8. It holds 3 reactions and 4 genes.
The model file names no subsystems; reactions are grouped by the subsystem or pathway that their identifiers have in BiGG, VMH, KEGG or MetaCyc, so a group may be only a fragment of its pathway.

1. Beta-glucosidase, EC 3.2.1.74
   H2O + Cellobiose => 2 D-Glucose  (cytosol)
   Genes: WP_052417467.1

2. Alpha glucosidase, EC 3.2.1.20
   H2O + Maltose => 2 D-Glucose  (cytosol)
   Genes: WP_039912604.1 or WP_039913752.1

3. Alpha,alpha-trehalase, EC 3.2.1.28
   H2O + Trehalose => 2 D-Glucose  (extracellular space)
   Genes: WP_084128584.1